Organism: Colossendeis megalonyx. Proteins placed by automatic annotation (unreviewed entries).

Member: cytochrome-c oxidase (EC 7.1.1.9). Genes: COX1 (E7E067), COI (A0A0U2F134)
  4 Fe(II)-[cytochrome c] + O2 + 8 H(+)(in) = 4 Fe(III)-[cytochrome c] + 2 H2O + 4 H(+)(out) [RHEA:11436]

Pathway: oxidative phosphorylation (energy metabolism) in Colossendeis megalonyx.
